A KEGG organism pathway
Organism: Virgibacillus necropolis (Prokaryotes > Bacteria > Bacilli > Virgibacillus)
Genes are placed on KEGG's reference pathway by orthology. The organism may not use every step.

## Reaction sequence 1
1. GTP => 2,5-Diamino-6-(5-phospho-D-ribosylamino)pyrimidin-4(3H)-one. GTP + 4 H2O <=> Formate + 2,5-Diamino-6-(5-phospho-D-ribosylamino)pyrimidin-4(3H)-one + 2 Orthophosphate (R00425, EC 3.5.4.25). Catalysed by 3,4-dihydroxy 2-butanone 4-phosphate synthase / GTP cyclohydrolase II: CFK40_18895.
2. 2,5-Diamino-6-(5-phospho-D-ribosylamino)pyrimidin-4(3H)-one => 5-Amino-6-(5'-phosphoribosylamino)uracil. 2,5-Diamino-6-(5-phospho-D-ribosylamino)pyrimidin-4(3H)-one + H2O <=> 5-Amino-6-(5'-phosphoribosylamino)uracil + Ammonia (R03459, EC 3.5.4.26). Catalysed by diaminohydroxyphosphoribosylaminopyrimidine deaminase / 5-amino-6-(5-phosphoribosylamino)uracil reductase: ribD (CFK40_18905).
3. 5-Amino-6-(5'-phosphoribosylamino)uracil => 5-Amino-6-(5'-phospho-D-ribitylamino)uracil. 5-Amino-6-(5'-phospho-D-ribitylamino)uracil + NADP+ <=> 5-Amino-6-(5'-phosphoribosylamino)uracil + NADPH + H+ (R03458, EC 1.1.1.193). Catalysed by diaminohydroxyphosphoribosylaminopyrimidine deaminase / 5-amino-6-(5-phosphoribosylamino)uracil reductase: ribD.
4. 5-Amino-6-(5'-phospho-D-ribitylamino)uracil => 5-Amino-6-(1-D-ribitylamino)uracil. 5-Amino-6-(5'-phospho-D-ribitylamino)uracil + H2O <=> 5-Amino-6-(1-D-ribitylamino)uracil + Orthophosphate (R07280, EC 3.1.3.104). Catalysed by 5-amino-6-(5-phospho-D-ribitylamino)uracil phosphatase: CFK40_06575, CFK40_16700.
5. New starting compound: D-Ribulose 5-phosphate => L-3,4-Dihydroxybutan-2-one 4-phosphate. D-Ribulose 5-phosphate <=> L-3,4-Dihydroxybutan-2-one 4-phosphate + Formate (R07281, EC 4.1.99.12). Catalysed by 3,4-dihydroxy 2-butanone 4-phosphate synthase / GTP cyclohydrolase II: CFK40_18895.
6. 5-Amino-6-(1-D-ribitylamino)uracil + L-3,4-Dihydroxybutan-2-one 4-phosphate => 6,7-Dimethyl-8-(D-ribityl)lumazine. 5-Amino-6-(1-D-ribitylamino)uracil + L-3,4-Dihydroxybutan-2-one 4-phosphate <=> 6,7-Dimethyl-8-(D-ribityl)lumazine + 2 H2O + Orthophosphate (R04457, EC 2.5.1.78). Catalysed by 6,7-dimethyl-8-ribityllumazine synthase: CFK40_18890.
7. 6,7-Dimethyl-8-(D-ribityl)lumazine => Riboflavin. 2 6,7-Dimethyl-8-(D-ribityl)lumazine <=> Riboflavin + 5-Amino-6-(1-D-ribitylamino)uracil (R00066, EC 2.5.1.9). Catalysed by riboflavin synthase: CFK40_18900.
8. Riboflavin => FMN. ATP + Riboflavin <=> ADP + FMN (R00549, EC 2.7.1.26). Catalysed by riboflavin kinase / FMN adenylyltransferase: ribF (CFK40_12055).
9. FMN => FAD. ATP + FMN <=> Diphosphate + FAD (R00161, EC 2.7.7.2). Catalysed by riboflavin kinase / FMN adenylyltransferase: ribF.

## Further reactions
  FMN => Reduced FMN. Reduced FMN + NADP+ <=> FMN + NADPH + H+ (R05706, EC 1.5.1.38). Catalysed by FMN reductase: CFK40_00455, CFK40_12640, ssuE (CFK40_14270); FMN reductase (NADPH): CFK40_14795.
  Dimethylallyl diphosphate => Dimethylallyl phosphate. Dimethylallyl diphosphate + H2O <=> Dimethylallyl phosphate + Orthophosphate (R12896, EC 3.6.1.-). Catalysed by ADP-ribose diphosphatase: CFK40_10735.
  Prenol => Dimethylallyl phosphate. Prenol + ATP <=> Dimethylallyl phosphate + ADP (R12897, EC 2.7.1.-). Catalysed by hydroxyethylthiazole kinase: CFK40_00205.

The pathway described above: Riboflavin metabolism - Virgibacillus necropolis
KEGG pathway vne00740
Class: Metabolism > Metabolism of cofactors and vitamins

## Modules complete in this genome
  Riboflavin biosynthesis, plants and bacteria, GTP => riboflavin/FMN/FAD (M00125)
